Pathway: ABC transporters - Corynebacterium hindlerae
KEGG pathway chin02010
Organism: Corynebacterium hindlerae (Prokaryotes > Bacteria > Actinomycetota > Corynebacterium)
The steps and any description are KEGG's general ones. This genome's genes are matched to them by orthology.
Class: Environmental Information Processing > Membrane transport

The ATP-binding cassette (ABC) transporters form one of the largest known protein families, and are widespread in bacteria, archaea, and eukaryotes. They couple ATP hydrolysis to active transport of a wide variety of substrates such as ions, sugars, lipids, sterols, peptides, proteins, and drugs. The structure of a prokaryotic ABC transporter usually consists of three components; typically two integral membrane proteins each having six transmembrane segments, two peripheral proteins that bind and hydrolyze ATP, and a periplasmic (or lipoprotein) substrate-binding protein. Many of the genes for the three components form operons as in fact observed in many bacterial and archaeal genomes. On the other hand, in a typical eukaryotic ABC transporter, the membrane spanning protein and the ATP-binding protein are fused, forming a multi-domain protein with the membrane-spanning domain (MSD) and the nucleotide-binding domain (NBD).

## Interactions and regulation (reference wiring, genes placed by orthology)
  Orthophosphate is linked to the complex of J5O04_11815 [pstB] + pstA + pstC + pstS (relation type not given).
  Nitrate/Nitrite/Cyanate is linked to the complex of J5O04_04145 [nrtC] + J5O04_04150 [nrtB] + J5O04_04155 [nrtA] (relation type not given).
  Lipopolysaccharide is linked to the complex of J5O04_00635 [wzt] + J5O04_00630 [wzm] (relation type not given).
  Hemine is linked to the complex of J5O04_06825 [hrtA] + J5O04_06830 [hrtB] (relation type not given).
  Fe3+ is linked to the complex of J5O04_10785 [afuC] + J5O04_10790 [afuB] + J5O04_10795 [afuA] (relation type not given).
  L-Glutamate is linked to the complex of gluA + J5O04_07140 [gluD] + J5O04_07145 [gluC] + J5O04_07150 [gluB] (relation type not given).
  Maltose/Maltodextrin is linked to ugpC (relation type not given).
  Galactose oligosaccharide/Cyclomaltodextrin/Maltodextrin is linked to the complex of ugpC + J5O04_03625 [ganQ] + J5O04_03620 [ganP] + J5O04_03615 [cycB] (relation type not given).
  Melibiose/Raffinose/Isomaltotriose is linked to ugpC (relation type not given).
  Mannitol/D-Sorbitol is linked to ugpC (relation type not given).
  D-Methionine is linked to the complex of J5O04_03990 [metN] + J5O04_03985 [metI] + J5O04_03995 [metQ] (relation type not given).
  Sucrose/Maltose/alpha,alpha-Trehalose is linked to ugpC (relation type not given).
  Oligopeptide is linked to the complex of J5O04_06070 [oppF] + J5O04_06065 [oppC] + J5O04_06060 [oppB] + J5O04_06055 [oppA] (relation type not given).
  alpha,alpha-Trehalose/Maltose is linked to the complex of J5O04_04515 [thuG] + J5O04_04520 [thuF] + J5O04_04525 [thuE] (relation type not given).
  Glutathione is linked to the complex of J5O04_06660 [gsiA] + J5O04_06665 [gsiD] + J5O04_06670 [gsiC] + J5O04_06655 [gsiB] (relation type not given).
  Cellobiose is linked to ugpC (relation type not given).
  alpha-1,5-L-Arabinobiose/alpha-1,5-L-Arabinotriose/alpha-1,5-L-Arabinotetraose is linked to ugpC (relation type not given).
  Chitobiose is linked to ugpC (relation type not given).
  Coelichelin/Fe-enterobactin is linked to the complex of J5O04_01300 [fagD]/J5O04_10850 [fagD] + J5O04_01295 [fepD]/J5O04_10855 [fepD] + J5O04_01285 [fepC]/J5O04_10865 [fepC] + J5O04_01290 [fepG]/J5O04_10860 [fepG] (relation type not given).
  D-Glucose/D-Mannose is linked to ugpC (relation type not given).
  Zinc cation is linked to the complex of J5O04_10955 [znuC] + J5O04_10950 [znuB] (relation type not given).
  AI-2/D-Ribose/D-Xylose is linked to the complex of J5O04_06545 [rbsA] + J5O04_06540 [rbsC] + J5O04_06535 [rbsB] (relation type not given).
  Cobalt ion is linked to the complex of J5O04_09295 [cbiM] + J5O04_09280 [cbiO] + J5O04_09290 [cbiN] (relation type not given).
  Nickel is linked to the complex of J5O04_09295 [cbiM] + J5O04_09280 [cbiO] (relation type not given).
  Biotin is linked to the complex of J5O04_07110 [bioN] + J5O04_07115 [bioM] + J5O04_07120 [bioY] (relation type not given).
  Biotin is linked to the complex of J5O04_01210 [ecfT]/J5O04_06045 [ecfT] + J5O04_07120 [bioY] (relation type not given).

## Genes
  J5O04_04155: ABC transporter substrate-binding protein [K15576]
  J5O04_04150: ABC transporter permease [K15577]
  J5O04_04145: ABC transporter ATP-binding protein [K15578; EC 7.3.2.4]
  J5O04_10795: ABC transporter substrate-binding protein [K02012]
  J5O04_10790: iron ABC transporter permease [K02011]
  J5O04_10785: ABC transporter ATP-binding protein [K02010; EC 7.2.2.7]
  ugpC (J5O04_03580): sn-glycerol-3-phosphate ABC transporter ATP-binding protein UgpC [K10112; EC 7.5.2.-]
  J5O04_03615: extracellular solute-binding protein [K15770]
  J5O04_03620: sugar ABC transporter permease [K15771]
  J5O04_03625: sugar ABC transporter permease [K15772]
  J5O04_04525: ABC transporter substrate-binding protein [K10236]
  J5O04_04520: sugar ABC transporter permease [K10237]
  J5O04_04515: carbohydrate ABC transporter permease [K10238]
  J5O04_06535: D-ribose ABC transporter substrate-binding protein [K10439]
  J5O04_06540: ABC transporter permease [K10440]
  J5O04_06545: sugar ABC transporter ATP-binding protein [K10441; EC 7.5.2.7]
  rbsD (J5O04_06525): D-ribose pyranase [K06726; EC 5.4.99.62]
  pstS (J5O04_11830): phosphate ABC transporter substrate-binding protein PstS [K02040]
  pstC (J5O04_11825): phosphate ABC transporter permease subunit PstC [K02037]
  pstA (J5O04_11820): phosphate ABC transporter permease PstA [K02038]
  J5O04_11815: phosphate ABC transporter ATP-binding protein [K02036; EC 7.3.2.1]
  J5O04_07150: glutamate ABC transporter substrate-binding protein [K10005]
  J5O04_07145: amino acid ABC transporter permease [K10006]
  J5O04_07140: amino acid ABC transporter permease [K10007]
  gluA (J5O04_07155): glutamate ABC transporter ATP-binding protein GluA [K10008; EC 7.4.2.1]
  J5O04_03995: methionine ABC transporter substrate-binding protein [K02073]
  J5O04_03985: ABC transporter permease [K02072]
  J5O04_03990: methionine ABC transporter ATP-binding protein [K02071]
  J5O04_06055: ABC transporter substrate-binding protein [K15580]
  J5O04_06060: ABC transporter permease [K15581]
  J5O04_06065: ABC transporter permease [K15582]
  J5O04_06070: ABC transporter ATP-binding protein [K10823, K15583]
  J5O04_06655: ABC transporter family substrate-binding protein [K13889]
  J5O04_06670: ABC transporter permease [K13890]
  J5O04_06665: ABC transporter permease [K13891]
  J5O04_06660: ABC transporter ATP-binding protein [K13892]
  J5O04_01300: iron-siderophore ABC transporter substrate-binding protein [K25286]
  J5O04_10850: iron-siderophore ABC transporter substrate-binding protein [K25286]
  J5O04_01295: iron chelate uptake ABC transporter family permease subunit [K23186]
  J5O04_10855: iron ABC transporter permease [K23186]
  J5O04_01290: iron chelate uptake ABC transporter family permease subunit [K23187]
  J5O04_10860: iron chelate uptake ABC transporter family permease subunit [K23187]
  J5O04_01285: ABC transporter ATP-binding protein [K23188; EC 7.2.2.17, 7.2.2.-]
  J5O04_10865: ABC transporter ATP-binding protein [K23188; EC 7.2.2.17, 7.2.2.-]
  J5O04_10950: metal ABC transporter permease [K09816]
  J5O04_10955: ATP-binding cassette domain-containing protein [K09817; EC 7.2.2.20]
  J5O04_09290: energy-coupling factor ABC transporter substrate-binding protein [K02009]
  J5O04_09295: energy-coupling factor ABC transporter permease [K02007]
  J5O04_09280: ABC transporter ATP-binding protein [K02006]
  J5O04_07120: biotin transporter BioY [K03523]
  J5O04_07110: energy-coupling factor transporter transmembrane protein EcfT [K16783]
  J5O04_07115: ABC transporter ATP-binding protein [K16784; EC 7.6.2.-]
  J5O04_01210: energy-coupling factor transporter transmembrane protein EcfT [K16785]
  J5O04_06045: energy-coupling factor transporter transmembrane protein EcfT [K16785]
  J5O04_00630: ABC transporter permease [K09690]
  J5O04_00635: ABC transporter ATP-binding protein [K09691; EC 7.5.2.14]
  J5O04_06830: ABC transporter permease [K09813]
  J5O04_06825: ABC transporter ATP-binding protein [K09814; EC 7.6.2.-]
  ftsX (J5O04_04920): permease-like cell division protein FtsX [K09811]
  ftsE (J5O04_04915): cell division ATP-binding protein FtsE [K09812]
  J5O04_01200: ABC transporter ATP-binding protein [K14698; EC 7.-.-.-]
  J5O04_01195: ABC transporter ATP-binding protein [K14699; EC 7.-.-.-]
  J5O04_01040: ABC transporter ATP-binding protein [K18895]
  cydC (J5O04_11775): thiol reductant ABC exporter subunit CydC [K16012]
  J5O04_11770: ATP-binding cassette domain-containing protein [K16013]
  J5O04_06290: ABC-F family ATP-binding cassette domain-containing protein [K18230]

## Compounds on the reference map, across all species
Orthophosphate; L-Glutamate; D-Glucose; Heme; Manganese; Glycine; Zinc cation; L-Alanine; L-Lysine; L-Aspartate; Glutathione; Sulfate; L-Arginine; L-Glutamine; L-Serine; Copper; L-Ornithine; L-Phenylalanine; Urea; Nitrite; Sucrose; sn-Glycerol 3-phosphate; D-Fructose; Oligopeptide; Dipeptide; Choline; Glycerol; Biotin; D-Ribose; L-Leucine; Putrescine; L-Histidine; myo-Inositol; N-Acetyl-D-glucosamine; L-Proline; L-Amino acid; D-Mannose; Cobalt ion; D-Xylose; L-Valine; Cellobiose; L-Threonine; Maltose; Adenosine; Lactose; Nitrate; Taurine; Riboflavin; L-Arabinose; HCO3-; Nickel; Inosine; Uridine; Spermidine; Thiosulfate; Deoxyguanosine; D-Galacturonate; Lipopolysaccharide; Thiamine; Xylitol; Guanosine; Mannitol; L-Isoleucine; 5-Aminolevulinate; Pectate; Cytidine; Carnitine; L-Cystine; Raffinose; Erythritol; Deoxyuridine; Deoxyadenosine; Betaine; D-Sorbitol; D-Methionine; Phospholipid; Deoxycytidine; Choline sulfate; Cyclomaltodextrin; alpha,alpha-Trehalose; Orthophosphoric monoester; Hydroxyproline; Inositol 1-phosphate; 4-Trimethylammoniobutanoate; 4-Amino-5-hydroxymethyl-2-methylpyrimidine; Sodium cation; Cyanate; D-Allose; Phthalate; Xylobiose; Bacitracin; Chitobiose; Nopaline; D-Rhamnose; Xanthosine; Lipoprotein; Maltotriose; Maltodextrin; Oleandomycin; Isomaltotriose; Digalacturonate; 2-Aminoethylphosphonate; Galactose oligosaccharide; Methyl beta-D-galactoside; (E)-4-(Trimethylammonio)but-2-enoate; Octopine; Ciprofloxacin; Melibiose; Deoxyinosine; Vitamin B12; Fe(III)hydroxamate; Fe(III)dicitrate; Fe-enterobactin; Molybdate; Norfloxacin; Capsular polysaccharide; Lipo-oligosaccharide; Teichoic acid; Hemine; Sparfloxacin; Moxifloxacin; Polymyxin B; Colistin sulfate; Fe2+; Fe3+; Alkanesulfonate; Coelichelin; AI-2; Mannopine; Nickel(2+); N-Formyl-4-amino-5-aminomethyl-2-methylpyrimidine; alpha-1,5-L-Arabinobiose; alpha-1,5-L-Arabinotriose; alpha-1,5-L-Arabinotetraose; Aldotetraouronic acid; Tungstate; D-Galactofuranose; S-Methyl-L-cysteine; Maltotetraose
